Organism: Mycolicibacterium rhodesiae. Proteins placed by automatic annotation (unreviewed entries).

Sub-pathway: alpha-ribazole from 5,6-dimethylbenzimidazole
Step 1 of 2: nicotinate-nucleotide--dimethylbenzimidazole phosphoribosyltransferase (EC 2.4.2.21). Genes: cobT (BST42_24310, A0A1X0ILG4)
  5,6-dimethylbenzimidazole + nicotinate beta-D-ribonucleotide = alpha-ribazole 5'-phosphate + nicotinate + H(+) [RHEA:11196]

Pathway: alpha-ribazole biosynthesis (nucleoside biosynthesis) in Mycolicibacterium rhodesiae.
